Organism: Flavobacterium cellulosilyticum. Proteins placed by automatic annotation (unreviewed entries).

Member: 6-carboxytetrahydropterin synthase (EC 4.1.2.50). Genes: E0F76_16125 (A0A4R5C7K6), E0F76_08725 (A0A4R5CJ55)
  7,8-dihydroneopterin 3'-triphosphate + H2O = 6-carboxy-5,6,7,8-tetrahydropterin + triphosphate + acetaldehyde + 2 H(+) [RHEA:27966]
Member: 7-carboxy-7-deazaguanine synthase (EC 4.3.99.3). Genes: queE (E0F76_00030, A0A4R5CNL9)
  6-carboxy-5,6,7,8-tetrahydropterin + H(+) = 7-carboxy-7-carbaguanine + NH4(+) [RHEA:27974]

Pathway: 7-cyano-7-deazaguanine biosynthesis (purine metabolism) in Flavobacterium cellulosilyticum.
